Thiamine metabolism in Aeromonas bestiarum
Subsystem of Aeromonas_bestiarum_S9_bc9__testmultiplegenomes_RAST_fbamodel_SEED_model (TheMEMOLab/SalmonMicrobialGenomeAtlas_SMGA), a genome-scale metabolic model of Aeromonas bestiarum. It holds 8 reactions and 5 genes.
The model file names no subsystems; reactions are grouped by the subsystem or pathway that their identifiers have in BiGG, VMH, KEGG or MetaCyc, so a group may be only a fragment of its pathway.

reaction | equation | compartment | EC | gene rule | PMID
rxn02484_c0: ATP:4-amino-5-hydroxymethyl-2-methylpyrimidine 5-phosphotransferase | ATP + Toxopyrimidine → ADP + H+ + 4-Amino-5-phosphomethyl-2-methylpyrimidine | cytosol_0 | 2.7.1.49 | Aeromonas_bestiarum_S9_bc9__testmultiplegenomes.RAST.CDS.3262 | -
rxn03108_c0: ATP:4-amino-2-methyl-5-phosphomethylpyrimidine phosphotransferase | ATP + H+ + 4-Amino-5-phosphomethyl-2-methylpyrimidine → ADP + 4-Amino-2-methyl-5-diphosphomethylpyrimidine | cytosol_0 | 2.7.4.7 | Aeromonas_bestiarum_S9_bc9__testmultiplegenomes.RAST.CDS.3262 | -
rxn02305_c0: 2 methyl 4 amino 5 hydroxymethylpyrimidine diphosphate 4 methyl 5 2 phosphoethyl thiazole 2 methyl 4 aminopyridine 5 methenyltransferase | 4-Methyl-5--2-phosphoethyl-thiazole + 4-Amino-2-methyl-5-diphosphomethylpyrimidine → PPi + Thiamine phosphate | cytosol_0 | 2.5.1.3 | Aeromonas_bestiarum_S9_bc9__testmultiplegenomes.RAST.CDS.3262 | -
rxn00438_c0: ATP:thiamin-phosphate phosphotransferase | ATP + H+ + Thiamine phosphate → ADP + TPP | cytosol_0 | 2.7.4.16 | Aeromonas_bestiarum_S9_bc9__testmultiplegenomes.RAST.CDS.163 | -
rxn23042_c0: thiamine phosphate diphosphorylase | 2 H+ + 4-Amino-2-methyl-5-diphosphomethylpyrimidine + 2-(2-Carboxy-4-methylthiazol-5-yl)ethyl phosphate → CO2 + PPi + Thiamine phosphate | cytosol_0 | 2.5.1.3 | Aeromonas_bestiarum_S9_bc9__testmultiplegenomes.RAST.CDS.3262 | -
rxn20643_c0: thiC gene name | S-Adenosyl-L-methionine + AIR ⇌ Formate + L-Methionine + H+ + CO + 4-Amino-5-phosphomethyl-2-methylpyrimidine + 5'-Deoxyadenosine | cytosol_0 | 4.1.99.17 | Aeromonas_bestiarum_S9_bc9__testmultiplegenomes.RAST.CDS.3263 | -
rxn03909_c0: 1-Deoxy-D-xylulose-5-phosphate pyruvate-lyase (carboxylating) | Pyruvate + H+ + Glyceraldehyde3-phosphate → CO2 + 1-deoxy-D-xylulose5-phosphate | cytosol_0 | 2.2.1.7 | Aeromonas_bestiarum_S9_bc9__testmultiplegenomes.RAST.CDS.169 | -
rxn01538_c0: ATP:thiamine phosphotransferase | ATP + Thiamin → ADP + H+ + Thiamine phosphate | cytosol_0 | 2.7.1.89 | Aeromonas_bestiarum_S9_bc9__testmultiplegenomes.RAST.CDS.956 | -

Genes: Aeromonas_bestiarum_S9_bc9__testmultiplegenomes.RAST.CDS.3262, Aeromonas_bestiarum_S9_bc9__testmultiplegenomes.RAST.CDS.169, Aeromonas_bestiarum_S9_bc9__testmultiplegenomes.RAST.CDS.163, Aeromonas_bestiarum_S9_bc9__testmultiplegenomes.RAST.CDS.956, Aeromonas_bestiarum_S9_bc9__testmultiplegenomes.RAST.CDS.3263